Lipid IV(A) biosynthesis in Sulfuriferula plumbiphila

Class: Glycolipid biosynthesis. Proteins placed by automatic annotation (unreviewed entries).

Sub-pathway: lipid IV(A) from (3R)-3-hydroxytetradecanoyl-[acyl-carrier-protein] and UDP-N-acetyl-alpha-D-glucosamine
Step 1 of 6: acyl-[acyl-carrier-protein]--UDP-N-acetylglucosamine O-acyltransferase (EC 2.3.1.129). Genes: lpxA (TPL01_18870, A0A512L8F3)
  a (3R)-hydroxyacyl-[ACP] + UDP-N-acetyl-alpha-D-glucosamine = a UDP-3-O-[(3R)-3-hydroxyacyl]-N-acetyl-alpha-D-glucosamine + holo-[ACP] [RHEA:67812]
Step 2 of 6: UDP-3-O-acyl-N-acetylglucosamine deacetylase (EC 3.5.1.108). Genes: lpxC (TPL01_29810, A0A512LBH9)
  a UDP-3-O-[(3R)-3-hydroxyacyl]-N-acetyl-alpha-D-glucosamine + H2O = a UDP-3-O-[(3R)-3-hydroxyacyl]-alpha-D-glucosamine + acetate [RHEA:67816]
Step 4 of 6: UDP-2,3-diacylglucosamine diphosphatase (EC 3.6.1.54). Genes: lpxH (TPL01_11930, A0A512L6E4)
  UDP-2-N,3-O-bis[(3R)-3-hydroxytetradecanoyl]-alpha-D-glucosamine + H2O = 2-N,3-O-bis[(3R)-3-hydroxytetradecanoyl]-alpha-D-glucosaminyl 1-phosphate + UMP + 2 H(+) [RHEA:25213]
Step 6 of 6: tetraacyldisaccharide 4'-kinase (EC 2.7.1.130). Genes: lpxK (TPL01_23600, A0A512L9U3)
  a lipid A disaccharide + ATP = a lipid IVA + ADP + H(+) [RHEA:67840]
